Protein homeostasis > autophagy > phagophore expansion > membrane shuttling > ATG9-2-18 membrane-recruiting complex > component ATG2
Petunia axillaris, MapMan bin assignment (PLAZA 5.0)

Identifier: 19.3.3.5.1.2
Parent bin: Protein homeostasis > autophagy > phagophore expansion > membrane shuttling > ATG9-2-18 membrane-recruiting complex

Genes assigned to this bin (1):
- Peaxi162Scf00016g01825
